Pyridoxine 5'-phosphate biosynthesis in Gluconobacter kanchanaburiensis NBRC 103587

Class: Cofactor biosynthesis. Proteins placed by automatic annotation (unreviewed entries).

Sub-pathway: pyridoxine 5'-phosphate from D-erythrose 4-phosphate
Step 4 of 5: 4-hydroxythreonine-4-phosphate dehydrogenase (EC 1.1.1.262). Genes: pdxA2 (GKA01_18250, A0A511B8A6)
  4-(phosphooxy)-L-threonine + NAD(+) = 3-amino-2-oxopropyl phosphate + CO2 + NADH [RHEA:32275]
Step 5 of 5: pyridoxine 5'-phosphate synthase (EC 2.6.99.2). Genes: pdxJ (GKA01_18260, A0A511B881)
  3-amino-2-oxopropyl phosphate + 1-deoxy-D-xylulose 5-phosphate = pyridoxine 5'-phosphate + phosphate + 2 H2O + H(+) [RHEA:15265]
